Organism: Saccharum spontaneum
Source: MapMan bin assignment (PLAZA 5.0)

Genes assigned to this bin (15):
Sspon.04G0011100-4D, Sspon.01G0037670-1T, Sspon.01G0037670-3D, Sspon.04G0011100-1A, Sspon.03G0021230-2B, Sspon.01G0037670-1B, Sspon.07G0018400-2C, Sspon.07G0018400-1T, Sspon.01G0037670-2C, Sspon.04G0011100-2B, Sspon.01G0058720-1D, Sspon.03G0021230-3D, Sspon.05G0019540-2P, Sspon.04G0011100-3C, Sspon.03G0021230-1P

MapMan bin: Cell wall organisation > hemicellulose > xyloglucan > biosynthesis > 1,6-alpha-xylosyltransferase (XXT)
Identifier: 21.2.1.1.2
Parent bin: Cell wall organisation > hemicellulose > xyloglucan > biosynthesis
